1,4-dihydroxy-2-naphthoate biosynthesis in Aeromonas dhakensis

Class: Quinol/quinone metabolism. Proteins placed by automatic annotation (unreviewed entries).

Sub-pathway: 1,4-dihydroxy-2-naphthoate from chorismate
Step 1 of 7: isochorismate synthase (EC 5.4.4.2). Genes: menF (HMPREF1171_04026, K1J5V1)
  chorismate = isochorismate [RHEA:18985]
Step 2 of 7: 2-succinyl-5-enolpyruvyl-6-hydroxy-3-cyclohexene-1-carboxylic-acid synthase (EC 2.2.1.9). Genes: menD (HMPREF1171_04025, K1J2G7)
  isochorismate + 2-oxoglutarate + H(+) = 5-enolpyruvoyl-6-hydroxy-2-succinyl-cyclohex-3-ene-1-carboxylate + CO2 [RHEA:25593]
Step 3 of 7: 2-succinyl-6-hydroxy-2,4-cyclohexadiene-1-carboxylate synthase (EC 4.2.99.20). Genes: menH (HMPREF1171_04024, K1K1L0)
  5-enolpyruvoyl-6-hydroxy-2-succinyl-cyclohex-3-ene-1-carboxylate = (1R,6R)-6-hydroxy-2-succinyl-cyclohexa-2,4-diene-1-carboxylate + pyruvate [RHEA:25597]
Step 4 of 7: o-succinylbenzoate synthase (EC 4.2.1.113). Genes: menC (HMPREF1171_04022, K1JD40)
  (1R,6R)-6-hydroxy-2-succinyl-cyclohexa-2,4-diene-1-carboxylate = 2-succinylbenzoate + H2O [RHEA:10196]
Step 6 of 7: 1,4-dihydroxy-2-naphthoyl-CoA synthase (EC 4.1.3.36). Genes: menB (HMPREF1171_04023, K1JGP6)
  2-succinylbenzoyl-CoA + H(+) = 1,4-dihydroxy-2-naphthoyl-CoA + H2O [RHEA:26562]
